Organism: Drosophila melanogaster

Receptors in cell-cell communication lists:
1. CG9257: listed by FlyPhoneDB2; other; low rank; prediction
2. IA-2: listed by FlyPhoneDB2; other; low rank; prediction
3. Tpst (Protein-tyrosine sulfotransferase): listed by FlyPhoneDB2; other; low rank; prediction

Ligand: Cp18
Protein name: Chorion protein S18